Heme O biosynthesis in Polaribacter aestuariivivens

Class: Porphyrin-containing compound metabolism. Proteins placed by automatic annotation (unreviewed entries).

Sub-pathway: heme O from protoheme
Step 1 of 1: heme o synthase (EC 2.5.1.141). Genes: cyoE (FDT66_06935, A0A5S3N5E9)
  heme b + (2E,6E)-farnesyl diphosphate + H2O = Fe(II)-heme o + diphosphate [RHEA:28070]
